EMBL GEMs Fervidicola ferrireducens Y170: Transport, extracellular
Organism: Fervidicola ferrireducens Y170
25 reactions and 10 genes.
The model file names no subsystems; reactions are grouped by the subsystem or pathway that their identifiers have in BiGG, VMH, KEGG or MetaCyc, so a group may be only a fragment of its pathway.

1. Acetaldehyde reversible transport (ACALDt)
   Acetaldehyde [extracellular space] <=> Acetaldehyde [cytosol]
   Genes: none (spontaneous)

2. L alanine reversible transport via proton symport (ALAt2r)
   L-Alanine [extracellular space] + H+ [extracellular space] <=> L-Alanine [cytosol] + H+ [cytosol]
   Genes: WP_066355051.1

3. Alanine-Sodium symporter (ALAt4)
   L-Alanine [extracellular space] + Sodium [extracellular space] => L-Alanine [cytosol] + Sodium [cytosol]
   Genes: WP_066355051.1

4. Benzoate transport (diffusion) (BZt)
   Benzoate [extracellular space] <=> Benzoate [cytosol]
   Genes: none (spontaneous)

5. Lysine/Cadaverine antiporter (CADVt)
   1,5-Diaminopentane [cytosol] + H+ [extracellular space] + L-Lysine [extracellular space] => H+ [cytosol] + L-Lysine [cytosol] + 1,5-Diaminopentane [extracellular space]

6. CO2 transporter via diffusion (CO2t)
   CO2 [extracellular space] <=> CO2 [cytosol]
   Genes: none (spontaneous)

7. M-diaminopimelic acid ABC transport (DAPabc)
   ATP [cytosol] + H2O [cytosol] + Meso-2,6-Diaminoheptanedioate [extracellular space] => Meso-2,6-Diaminoheptanedioate [cytosol] + ADP [cytosol] + H+ [cytosol] + Phosphate [cytosol]

8. Glyceraldehyde facilitated diffusion (GLYALDt)
   D-Glyceraldehyde [extracellular space] <=> D-Glyceraldehyde [cytosol]

9. Glycolate transport via proton symport, reversible (GLYCLTt2r)
   Glycolate [extracellular space] + H+ [extracellular space] <=> Glycolate [cytosol] + H+ [cytosol]

10. Glycine reversible transport via proton symport (GLYt2r)
   Glycine [extracellular space] + H+ [extracellular space] <=> Glycine [cytosol] + H+ [cytosol]
   Genes: WP_066355051.1

11. Guanine reversible transport via proton symport (GUAt2r)
   Guanine [extracellular space] + H+ [extracellular space] => Guanine [cytosol] + H+ [cytosol]
   Genes: WP_066355376.1

12. H2O transport via diffusion (H2Ot)
   H2O [extracellular space] <=> H2O [cytosol]
   Genes: none (spontaneous)

13. H2St
   Hydrogen sulfide [extracellular space] <=> Hydrogen sulfide [cytosol]
   Genes: none (spontaneous)

14. Hypoxanthine reversible transport via proton symport (HXANt2r)
   H+ [extracellular space] + Hypoxanthine [extracellular space] => H+ [cytosol] + Hypoxanthine [cytosol]
   Genes: WP_066355376.1

15. Potassium reversible transport  via proton symport (Kt2r)
   H+ [extracellular space] + Potassium [extracellular space] => H+ [cytosol] + Potassium [cytosol]
   Genes: WP_066352836.1 or (WP_066352836.1 and WP_066352882.1)

16. Methanol diffusion (MEOHt2)
   Methanol [extracellular space] <=> Methanol [cytosol]

17. Nicotinic acid transport (NACt)
   Nicotinate [extracellular space] => Nicotinate [cytosol]

18. Sodium proton antiporter  HNA is 11 (NAt3_1)
   Sodium [cytosol] + H+ [extracellular space] => H+ [cytosol] + Sodium [extracellular space]
   Genes: WP_066350580.1 or WP_066350718.1 or WP_083515118.1

19. Ammonia reversible transport (NH4t)
   Ammonium [extracellular space] <=> Ammonium [cytosol]
   Genes: none (spontaneous)

20. O2 transport  diffusion (O2t)
   O2 [extracellular space] <=> O2 [cytosol]
   Genes: none (spontaneous)

21. Ornithine transport via diffusion (ORNt)
   Ornithine [extracellular space] <=> Ornithine [cytosol]

22. L proline reversible transport via proton symport (PROt2r)
   H+ [extracellular space] + L-Proline [extracellular space] <=> H+ [cytosol] + L-Proline [cytosol]
   Genes: WP_083515197.1

23. Spermidine transport out via proton antiport (SPMDt3)
   Spermidine [cytosol] + H+ [extracellular space] => H+ [cytosol] + Spermidine [extracellular space]
   Genes: WP_066354574.1

24. Thiamine transport in via proton symport (THMt2)
   H+ [extracellular space] + Thiamin [extracellular space] => H+ [cytosol] + Thiamin [cytosol]

25. Uracil transport via facilated diffusion (URAt)
   Uracil [extracellular space] <=> Uracil [cytosol]
   Genes: WP_066352243.1